Nitrogen metabolism in Actinomadura formosensis NBRC 14204
Subsystem of EMBL GEMs Actinomadura formosensis NBRC 14204, a genome-scale metabolic model of Actinomadura formosensis NBRC 14204. It holds 8 reactions and 8 genes.
The model file names no subsystems; reactions are grouped by the subsystem or pathway that their identifiers have in BiGG, VMH, KEGG or MetaCyc, so a group may be only a fragment of its pathway.

1. Allantoinase, EC 3.5.2.5
   Allantoin + H2O => Allantoate + H+  (cytosol)
   Genes: WP_067802238.1

2. Carbamate kinase, EC 2.7.2.2
   ATP + CO2 + Ammonium <=> ADP + Carbamoyl phosphate + 2 H+  (cytosol)
   Genes: WP_067795932.1

3. GLYCL 2, EC 2.1.2.10
   CO2 + 5,10-Methylenetetrahydrofolate + NADH + Ammonium => Glycine + NAD+ + 5,6,7,8-Tetrahydrofolate  (cytosol)
   Genes: WP_067797236.1

4. Carboxylic acid dissociation
   CO2 + H2O <=> Carbonic acid  (cytosol)
   Genes: WP_084262414.1 or WP_084263416.1

5. Nitric oxide dioxygenase, EC 1.14.12.17
   NADH + 2 Nitric oxide + 2 O2 => H+ + NAD+ + 2 Nitrate  (cytosol)
   Genes: WP_067793612.1 or WP_067806984.1

6. Nitric oxide dioxygenase, EC 1.14.12.17
   NADPH + 2 Nitric oxide + 2 O2 => H+ + NADP+ + 2 Nitrate  (cytosol)
   Genes: WP_067793612.1 or WP_067806984.1

7. Nitric Oxide reductase (cytochrome b) periplasmic
   Menaquinol 8 [cytosol] + 2 Nitric oxide [periplasm] => Menaquinone 8 [cytosol] + H2O [periplasm] + Nitrous oxide [periplasm]
   Genes: WP_084263379.1

8. Ureidoglycolate hydrolase, EC 3.5.3.19
   2 H+ + H2O + (-)-Ureidoglycolate => CO2 + Glyoxylate + 2 Ammonium  (cytosol)